MapMan bin: Cellular respiration > oxidative phosphorylation > NADH dehydrogenase complex > non-core modules > beta subcomplex
Species: Cucumis sativus L.
Database: MapMan bin assignment (PLAZA 5.0)
Identifier: 2.4.1.4.2
Parent bin: Cellular respiration > oxidative phosphorylation > NADH dehydrogenase complex > non-core modules
Child terms with annotated genes: Cellular respiration > oxidative phosphorylation > NADH dehydrogenase complex > non-core modules > beta subcomplex > component NDUFB1 (2); Cellular respiration > oxidative phosphorylation > NADH dehydrogenase complex > non-core modules > beta subcomplex > component NDUFB2 (1); Cellular respiration > oxidative phosphorylation > NADH dehydrogenase complex > non-core modules > beta subcomplex > component NDUFB3 (1); Cellular respiration > oxidative phosphorylation > NADH dehydrogenase complex > non-core modules > beta subcomplex > component NDUFB4 (1); Cellular respiration > oxidative phosphorylation > NADH dehydrogenase complex > non-core modules > beta subcomplex > component NDUFB8 (1); Cellular respiration > oxidative phosphorylation > NADH dehydrogenase complex > non-core modules > beta subcomplex > component NDUFB9 (1); Cellular respiration > oxidative phosphorylation > NADH dehydrogenase complex > non-core modules > beta subcomplex > component NDUFB10 (1); Cellular respiration > oxidative phosphorylation > NADH dehydrogenase complex > non-core modules > beta subcomplex > component NDUFB11 (1)

Cellular respiration > oxidative phosphorylation > NADH dehydrogenase complex > non-core modules > beta subcomplex > component NDUFB1 (2):
- CsaV3_1G017030
- CsaV3_UNG053450

Cellular respiration > oxidative phosphorylation > NADH dehydrogenase complex > non-core modules > beta subcomplex > component NDUFB2 (1):
CsaV3_4G037120

Cellular respiration > oxidative phosphorylation > NADH dehydrogenase complex > non-core modules > beta subcomplex > component NDUFB3 (1):
- CsaV3_5G027560

Cellular respiration > oxidative phosphorylation > NADH dehydrogenase complex > non-core modules > beta subcomplex > component NDUFB4 (1):
- CsaV3_1G004610

Cellular respiration > oxidative phosphorylation > NADH dehydrogenase complex > non-core modules > beta subcomplex > component NDUFB8 (1):
CsaV3_3G002850

Cellular respiration > oxidative phosphorylation > NADH dehydrogenase complex > non-core modules > beta subcomplex > component NDUFB9 (1):
- CsaV3_2G015290

Cellular respiration > oxidative phosphorylation > NADH dehydrogenase complex > non-core modules > beta subcomplex > component NDUFB10 (1):
- CsaV3_1G006620

Cellular respiration > oxidative phosphorylation > NADH dehydrogenase complex > non-core modules > beta subcomplex > component NDUFB11 (1):
- CsaV3_4G011920
